A KEGG organism pathway
Organism: Zobellella sp. DQSA1 (Prokaryotes > Bacteria > other Gammaproteobacteria > Zobellella)
The steps and any description are KEGG's general ones. This genome's genes are matched to them by orthology.
Only part of this genome's gene assignments is listed here.

Reactions:
  5-Aminopentanoate <=> 5-Oxopentanoate. 5-Aminopentanoate + 2-Oxoglutarate <=> 5-Oxopentanoate + L-Glutamate (R02274, EC 2.6.1.48). Catalysed by 4-aminobutyrate aminotransferase / (S)-3-amino-2-methylpropionate transaminase / 5-aminovalerate transaminase: gabT (ACEVBK_04645).
  Glutarate + 2-Oxoglutarate => (S)-2-Hydroxyglutarate + Succinate. Glutarate + 2-Oxoglutarate + Oxygen <=> (S)-2-Hydroxyglutarate + Succinate + CO2 (R12216, EC 1.14.11.64). Catalysed by glutarate dioxygenase: glaH (ACEVBK_18215).
  (S)-2-Hydroxyglutarate => 2-Oxoglutarate. (S)-2-Hydroxyglutarate + Quinone <=> 2-Oxoglutarate + Hydroquinone (R12217, EC 1.1.5.13). Catalysed by (S)-2-hydroxyglutarate dehydrogenase: lhgO (ACEVBK_18220).
  Crotonoyl-CoA => (S)-3-Hydroxybutanoyl-CoA. (S)-3-Hydroxybutanoyl-CoA <=> Crotonoyl-CoA + H2O (R03026, EC 4.2.1.17). Catalysed by 3-hydroxyacyl-CoA dehydrogenase / enoyl-CoA hydratase / 3-hydroxybutyryl-CoA epimerase: fadJ (ACEVBK_11045); 3-hydroxyacyl-CoA dehydrogenase / enoyl-CoA hydratase / 3-hydroxybutyryl-CoA epimerase / enoyl-CoA isomerase: fadB (ACEVBK_00140).
  (S)-3-Hydroxybutanoyl-CoA <=> Acetoacetyl-CoA. (S)-3-Hydroxybutanoyl-CoA + NAD+ <=> Acetoacetyl-CoA + NADH + H+ (R01975, EC 1.1.1.35). Catalysed by 3-hydroxyacyl-CoA dehydrogenase / enoyl-CoA hydratase / 3-hydroxybutyryl-CoA epimerase: fadJ; 3-hydroxyacyl-CoA dehydrogenase / enoyl-CoA hydratase / 3-hydroxybutyryl-CoA epimerase / enoyl-CoA isomerase: fadB.
  L-Lysine <=> D-Lysine (R00460, EC 5.1.1.10). Catalysed by amino-acid racemase: alr (ACEVBK_07430).
  L-2-Aminoadipate 6-semialdehyde <=> L-2-Aminoadipate (R13037). Catalysed by L-aminoadipate-semialdehyde dehydrogenase: ACEVBK_16870.
  L-2-Aminoadipate <=> 2-Oxoadipate. L-2-Aminoadipate + 2-Oxoglutarate <=> 2-Oxoadipate + L-Glutamate (R01939, EC 2.6.1.39). Catalysed by 2-aminoadipate transaminase: ACEVBK_16860.
  [Dihydrolipoyllysine-residue succinyltransferase] S-glutaryldihydrolipoyllysine => Glutaryl-CoA. Glutaryl-CoA + Enzyme N6-(dihydrolipoyl)lysine <=> CoA + [Dihydrolipoyllysine-residue succinyltransferase] S-glutaryldihydrolipoyllysine (R02571, EC 2.3.1.61). Catalysed by 2-oxoglutarate dehydrogenase E2 component (dihydrolipoamide succinyltransferase): odhB (ACEVBK_07590).
  Enzyme N6-(dihydrolipoyl)lysine => Enzyme N6-(lipoyl)lysine. Enzyme N6-(dihydrolipoyl)lysine + NAD+ <=> Enzyme N6-(lipoyl)lysine + NADH + H+ (R07618, EC 1.8.1.4). Catalysed by dihydrolipoyl dehydrogenase: ACEVBK_03845.

This pathway is Lysine degradation - Zobellella sp. DQSA1.
KEGG pathway zob00310
Class: Metabolism > Amino acid metabolism
